DUMP biosynthesis in Pedobacter endophyticus

Class: Pyrimidine metabolism. Proteins placed by automatic annotation (unreviewed entries).

Sub-pathway: dUMP from dCTP (dUTP route)
Step 2 of 2: dUTP diphosphatase (EC 3.6.1.23). Genes: dut (IZT61_14995, A0A7U3Q4D2)
  dUTP + H2O = dUMP + diphosphate + H(+) [RHEA:10248]
